Organism: Acetobacter aceti. Proteins placed by automatic annotation (unreviewed entries).

Sub-pathway: (R)-lactate from methylglyoxal
Step 2 of 2: hydroxyacylglutathione hydrolase (EC 3.1.2.6). Genes: gloB (A0U92_04780, A0A1U9KEH3)
  an S-(2-hydroxyacyl)glutathione + H2O = a 2-hydroxy carboxylate + glutathione + H(+) [RHEA:21864]

Pathway: methylglyoxal degradation (secondary metabolite metabolism) in Acetobacter aceti.
